Polyketide sugar unit biosynthesis - Desulfobaculum bizertense
KEGG pathway pbiz00523
Organism: Desulfobaculum bizertense (Prokaryotes > Bacteria > Thermodesulfobacteriota > Desulfobaculum)
The steps and any description are KEGG's general ones. This genome's genes are matched to them by orthology.
Class: Metabolism > Metabolism of terpenoids and polyketides

## dTDP-L-Rha biosynthesis, Glc-1P => dTDP-L-Rha (module M00793, complete in this genome)
1) D-Glucose 1-phosphate => dTDP-glucose. dTTP + D-Glucose 1-phosphate <=> Diphosphate + dTDP-glucose (R02328, EC 2.7.7.24). Catalysed by glucose-1-phosphate thymidylyltransferase: rfbA (LWC08_10550).
2) dTDP-glucose => dTDP-4-oxo-6-deoxy-D-glucose. dTDP-glucose <=> dTDP-4-oxo-6-deoxy-D-glucose + H2O (R06513, EC 4.2.1.46). Catalysed by dTDP-glucose 4,6-dehydratase: rfbB (LWC08_07650).
3) dTDP-4-oxo-6-deoxy-D-glucose <=> dTDP-4-dehydro-beta-L-rhamnose (R06514, EC 5.1.3.13). Catalysed by dTDP-4-dehydrorhamnose 3,5-epimerase: rfbC (LWC08_13645).
4) dTDP-4-dehydro-beta-L-rhamnose => dTDP-L-rhamnose. dTDP-L-rhamnose + NADP+ <=> dTDP-4-dehydro-beta-L-rhamnose + NADPH + H+ (R02777, EC 1.1.1.133). Catalysed by dTDP-4-dehydrorhamnose reductase: rfbD (LWC08_07655).

## Modules complete in this genome
  dTDP-L-Rha biosynthesis, Glc-1P => dTDP-L-Rha (M00793)
